A KEGG organism pathway
Organism: Bombyx mandarina (wild silkworm) (Eukaryotes > Animals > Insects > Lepidoptera)
The steps and any description are KEGG's general ones. This genome's genes are matched to them by orthology.

Reactions
  OPC8-CoA => trans-2-Enoyl-OPC8-CoA. OPC8-CoA + FAD <=> trans-2-Enoyl-OPC8-CoA + FADH2 (R07888, EC 1.3.3.6). Catalysed by acyl-CoA oxidase: 114243999, 114244005, 114244011, 114244030, 114244056, 114244408, Acox3 (114251409).
  OPC6-CoA => trans-2-Enoyl-OPC6-CoA. OPC6-CoA + FAD <=> trans-2-Enoyl-OPC6-CoA + FADH2 (R07892, EC 1.3.3.6). Catalysed by acyl-CoA oxidase: 114243999, 114244005, 114244011, 114244030, 114244056, 114244408, Acox3.
  OPC4-CoA => trans-2-Enoyl-OPC4-CoA. OPC4-CoA + FAD <=> trans-2-Enoyl-OPC4-CoA + FADH2 (R07896, EC 1.3.3.6). Catalysed by acyl-CoA oxidase: 114243999, 114244005, 114244011, 114244030, 114244056, 114244408, Acox3.
  Phosphatidylcholine => (9Z,12Z,15Z)-Octadecatrienoic acid. Phosphatidylcholine + H2O <=> 1-Acyl-sn-glycero-3-phosphocholine + (9Z,12Z,15Z)-Octadecatrienoic acid (R07859, EC 3.1.1.4). Catalysed by secretory phospholipase A2: LOC114239978 (114239978), LOC114241653 (114241653), LOC114247750 (114247750), LOC114247754 (114247754), 114247758, LOC114247760 (114247760), 114247761, 114247763, LOC114250374 (114250374), 114250384, LOC114250385 (114250385), 114250386, LOC114250390 (114250390), LOC114250391 (114250391), 114250392, LOC114250394 (114250394), LOC114250397 (114250397), GXIVsPLA2 (114252122); phospholipase B1, membrane-associated: LOC114248978 (114248978); calcium-independent phospholipase A2: iPLA2-VIA (114242179).

Name of this pathway: alpha-Linolenic acid metabolism - Bombyx mandarina (wild silkworm)
KEGG pathway bman00592
Class: Metabolism > Lipid metabolism
